Citric acid cycle in Lactobacillus pentosus KCA1
Subsystem of AGORA2 Lactobacillus pentosus KCA1, a genome-scale metabolic model of Lactobacillus pentosus KCA1, version 2.01. It holds 7 reactions and 12 genes.
Reactions are grouped by the subsystem they have in other AGORA2 strains.

1. Citrate Lyase (CITL), EC 4.1.3.6
   Citrate => Acetate + Oxaloacetate  (cytoplasm)
   Genes: g.24585.CDS.754 or g.24585.CDS.233 or g.24585.CDS.901

2. ITP oxaloacetate carboxy lyase adding ITP phosphoenolpyruvate forming, irreversible (OAACLi)
   ITP(3-) + Oxaloacetate => CO2 + IDP(3-) + Phosphoenolpyruvate  (cytoplasm)
   Genes: g.24585.CDS.1336

3. phosphoenolpyruvate carboxykinase (PPCK), EC 4.1.1.49
   ATP + Oxaloacetate => ADP + CO2 + Phosphoenolpyruvate  (cytoplasm)
   Genes: 1136177.4.2838_20.peg

4. fumarate reductase (FRD7), EC 1.3.99.1
   Fumarate + Ubiquinol-8 => Ubiquinone-8 + Succinate  (cytoplasm)

5. succinate dehydrogenase (SUCD1), EC 1.3.5.2
   FAD + Succinate <=> FADH2 + Fumarate  (cytoplasm)
   Genes: g.24585.CDS.1582 or g.24585.CDS.715 or g.24585.CDS.2383 or g.24585.CDS.85 or g.24585.CDS.670

6. Fumarase (FUM), EC 4.2.1.2
   Fumarate + H2O <=> L-malate  (cytoplasm)
   Genes: 1136177.4.497_36.peg

7. malic enzyme (NAD) (ME1), EC 1.1.1.38
   L-malate + NAD+ => CO2 + NADH + Pyruvate  (cytoplasm)
   Genes: g.24585.CDS.301

Genes: g.24585.CDS.754, g.24585.CDS.233, g.24585.CDS.901, 1136177.4.497_36.peg, g.24585.CDS.301, g.24585.CDS.1336, 1136177.4.2838_20.peg, g.24585.CDS.1582, g.24585.CDS.715, g.24585.CDS.2383, g.24585.CDS.85, g.24585.CDS.670